Organism: Sisymbrium irio
Source: PlantRegMap
Method: promoter motif matches that lie in conserved elements or pass the FunTFBS conservation filter

Targets with a functional binding site (FunTFBS) (2):
676721614, 676721076

Targets with a motif in a conserved element (95):
676707864, 676708704, 676709706, 676710116, 676713586, 676714758, 676714922, 676715282, 676717016, 676717170, 676717824, 676718154, 676721050, 676721804, 676723078, 676723090, 676725580, 676726834, 676726968, 676728280, 676728624, 676728792, 676731214, 676731400, 676735236,
676737084, 676738462, 676738548, 676740444, 676740500, 676740502, 676740572, 676741922, 676742082, 676742160, 676742216, 676742444, 676742848, 676742984, 676743468, 676744136, 676744880, 676744882, 676744958, 676745708, 676745720, 676746510, 676747142, 676747746, 676750164,
676751106, 676752162, 676752276, 676753032, 676753560, 676753806, 676753814, 676754234, 676754568, 676755094, 676756754, 676757276, 676757524, 676757872, 676758124, 676758466, 676758468, 676758500, 676758510, 676759114, 676759258, 676761424, 676762402, 676762974, 676763648,
676765872, 676766160, 676769366, 676771674, 676772762, 676773512, 676774784, 676774922, 676775912, 676776264, 676779392, 676781668, 676781670, 676782484, 676784898, 676787266, 676788044, 676788048, 676789242, 676792610

Regulon: 676723186 targets
